Carnitine metabolism in Caballeronia hypogeia

Class: Amine and polyamine metabolism. Proteins placed by automatic annotation (unreviewed entries).

Member: carnitine 3-dehydrogenase (EC 1.1.1.108). Genes: AWB79_03526 (A0A158BE20)
  carnitine + NAD(+) = 3-dehydrocarnitine + NADH + H(+) [RHEA:19265]
